Caprolactam degradation - Rheinheimera sp. D18
KEGG pathway rhh00930
Organism: Rheinheimera sp. D18 (Prokaryotes > Bacteria > other Gammaproteobacteria > Rheinheimera)
Derived from the reference map by orthology, which does not show that the pathway is active here.
Class: Metabolism > Xenobiotics biodegradation and metabolism

Reactions:
* 5-Carboxy-2-pentenoyl-CoA => (3S)-3-Hydroxyadipyl-CoA. 5-Carboxy-2-pentenoyl-CoA + H2O <=> (3S)-3-Hydroxyadipyl-CoA (R06942, EC 4.2.1.17). Catalysed by 3-hydroxyacyl-CoA dehydrogenase / enoyl-CoA hydratase / 3-hydroxybutyryl-CoA epimerase: fadJ (E0Z06_08640); 3-hydroxyacyl-CoA dehydrogenase / enoyl-CoA hydratase / 3-hydroxybutyryl-CoA epimerase / enoyl-CoA isomerase: fadB (E0Z06_00095).
* (3S)-3-Hydroxyadipyl-CoA => 3-Oxoadipyl-CoA. (3S)-3-Hydroxyadipyl-CoA + NAD+ <=> 3-Oxoadipyl-CoA + NADH + H+ (R06941, EC 1.1.1.35). Catalysed by 3-hydroxyacyl-CoA dehydrogenase / enoyl-CoA hydratase / 3-hydroxybutyryl-CoA epimerase: fadJ; 3-hydroxyacyl-CoA dehydrogenase / enoyl-CoA hydratase / 3-hydroxybutyryl-CoA epimerase / enoyl-CoA isomerase: fadB.
